Organism: Pacificimonas flava. Proteins placed by automatic annotation (unreviewed entries).

Sub-pathway: CoA from (R)-pantothenate
Step 1 of 5: pantothenate kinase (EC 2.7.1.33). Genes: coaX (C725_0212, M2U8I1), coaX (B5C34_11435, A0A219B6V2)
  (R)-pantothenate + ATP = (R)-4'-phosphopantothenate + ADP + H(+) [RHEA:16373]
Step 3 of 5: phosphopantothenoylcysteine decarboxylase (EC 4.1.1.36); phosphopantothenate--cysteine ligase (CTP) (EC 6.3.2.5). Genes: coaBC (C725_0875, M2U7D0), coaBC (B5C34_04760, A0A219B3A6)
  N-[(R)-4-phosphopantothenoyl]-L-cysteine + H(+) = (R)-4'-phosphopantetheine + CO2 [RHEA:16793]
  (R)-4'-phosphopantothenate + L-cysteine + CTP = N-[(R)-4-phosphopantothenoyl]-L-cysteine + CMP + diphosphate + H(+) [RHEA:19397]
Step 4 of 5: pantetheine-phosphate adenylyltransferase (EC 2.7.7.3). Genes: coaD (C725_0587, M2SE26), coaD (B5C34_06190, A0A219B4L7)
  (R)-4'-phosphopantetheine + ATP + H(+) = 3'-dephospho-CoA + diphosphate [RHEA:19801]
Step 5 of 5: dephospho-CoA kinase (EC 2.7.1.24). Genes: coaE (C725_1018, M2TQJ3), coaE (B5C34_03925, A0A219B4E4)
  3'-dephospho-CoA + ATP = ADP + CoA + H(+) [RHEA:18245]

Pathway: coenzyme A biosynthesis (cofactor biosynthesis) in Pacificimonas flava.
